Oxidative phosphorylation in Camelus dromedarius

Class: Energy metabolism. Proteins placed by automatic annotation (unreviewed entries).

Member: cytochrome-c oxidase (EC 7.1.1.9). Genes: COI (A0A6G5X728)
  4 Fe(II)-[cytochrome c] + O2 + 8 H(+)(in) = 4 Fe(III)-[cytochrome c] + 2 H2O + 4 H(+)(out) [RHEA:11436]
Other members. Genes: Cadr_000030232 (A0A5N4BY05), Cadr_000030572 (A0A5N4BY06), Cadr_000003117 (A0A5N4C3M9), Cadr_000028045 (A0A5N4C8C2), Cadr_000026260 (A0A5N4CDW6), Cadr_000022620 (A0A5N4CGW8), Cadr_000024930 (A0A5N4CQP0), Cadr_000021301 (A0A5N4CTN1), Annexin A4 (Cadr_000018288, A0A5N4D6Z5), Cadr_000006382 (A0A5N4E3E7)
